Arginine biosynthesis - Akkermansia muciniphila
KEGG pathway amu00220
Organism: Akkermansia muciniphila (Prokaryotes > Bacteria > Verrucomicrobiota > Akkermansia)
Projected from a reference pathway through KEGG orthologs, so not all of it need apply to this organism.
Class: Metabolism > Amino acid metabolism

Ornithine biosynthesis, glutamate => ornithine (module M00028, complete in this genome)
(1) L-Glutamate => N-Acetyl-L-glutamate. Acetyl-CoA + L-Glutamate <=> CoA + N-Acetyl-L-glutamate (R00259, EC 2.3.1.1). Catalysed by glutamate N-acetyltransferase / amino-acid N-acetyltransferase: Amuc_1448; amino-acid N-acetyltransferase: Amuc_2178.
(2) N-Acetyl-L-glutamate => N-Acetyl-L-glutamate 5-phosphate. ATP + N-Acetyl-L-glutamate <=> ADP + N-Acetyl-L-glutamate 5-phosphate (R02649, EC 2.7.2.8). Catalysed by acetylglutamate kinase: Amuc_1203.
(3) N-Acetyl-L-glutamate 5-phosphate => N-Acetyl-L-glutamate 5-semialdehyde. N-Acetyl-L-glutamate 5-semialdehyde + Orthophosphate + NADP+ <=> N-Acetyl-L-glutamate 5-phosphate + NADPH + H+ (R03443, EC 1.2.1.38). Catalysed by N-acetyl-gamma-glutamyl-phosphate reductase: Amuc_1447.
(4) N-Acetyl-L-glutamate 5-semialdehyde => N-Acetylornithine. N-Acetylornithine + 2-Oxoglutarate <=> N-Acetyl-L-glutamate 5-semialdehyde + L-Glutamate (R02283, EC 2.6.1.11). Catalysed by acetylornithine/N-succinyldiaminopimelate aminotransferase: Amuc_0872.
(5) N-Acetylornithine <=> L-Ornithine. N-Acetylornithine + L-Glutamate <=> L-Ornithine + N-Acetyl-L-glutamate (R02282, EC 2.3.1.35). Catalysed by glutamate N-acetyltransferase / amino-acid N-acetyltransferase: Amuc_1448.

Arginine biosynthesis, ornithine => arginine (module M00844, complete in this genome)
(1) Carbamoyl phosphate + L-Ornithine => L-Citrulline. Carbamoyl phosphate + L-Ornithine <=> Orthophosphate + L-Citrulline (R01398, EC 2.1.3.3). Catalysed by ornithine carbamoyltransferase: Amuc_1754.
(2) L-Citrulline + L-Aspartate => N-(L-Arginino)succinate. ATP + L-Citrulline + L-Aspartate <=> AMP + Diphosphate + N-(L-Arginino)succinate (R01954, EC 6.3.4.5). Catalysed by argininosuccinate synthase: Amuc_0559.
(3) N-(L-Arginino)succinate => L-Arginine + Fumarate. N-(L-Arginino)succinate <=> Fumarate + L-Arginine (R01086, EC 4.3.2.1). Catalysed by argininosuccinate lyase: Amuc_0841.

Ornithine-ammonia cycle (module M00978, partly present)
(1) Ammonia => L-Glutamine. ATP + L-Glutamate + Ammonia <=> ADP + Orthophosphate + L-Glutamine (R00253, EC 6.3.1.2). Catalysed by glutamine synthetase: Amuc_1252, Amuc_1258.
(2) L-Glutamine => Carbamoyl phosphate. 2 ATP + L-Glutamine + HCO3- + H2O <=> 2 ADP + Orthophosphate + L-Glutamate + Carbamoyl phosphate (R00575, EC 6.3.5.5). Catalysed by carbamoyl-phosphate synthase large subunit: Amuc_0615, Amuc_1251; carbamoyl-phosphate synthase small subunit: Amuc_1250.
(3) Carbamoyl phosphate => L-Citrulline. Reaction R01398 (Amuc_1754), as in step 1 of module M00844.
(4) L-Citrulline => N-(L-Arginino)succinate. Reaction R01954 (Amuc_0559), as in step 2 of module M00844.
(5) N-(L-Arginino)succinate => L-Arginine. Reaction R01086 (Amuc_0841), as in step 3 of module M00844.
(6) L-Arginine => CO2 + Ammonia. Reaction R13308. No gene is listed for this step.

Further reactions
L-Glutamate <=> Ammonia. L-Glutamate + NADP+ + H2O <=> 2-Oxoglutarate + Ammonia + NADPH + H+ (R00248, EC 1.4.1.4). Catalysed by glutamate dehydrogenase (NADP+): Amuc_2051.
L-Glutamine => Ammonia. L-Glutamine + H2O <=> L-Glutamate + Ammonia (R00256, EC 3.5.1.2, 6.3.5.5). Catalysed by glutaminase: Amuc_0038; carbamoyl-phosphate synthase large subunit: Amuc_0615, Amuc_1251; carbamoyl-phosphate synthase small subunit: Amuc_1250; phosphoribosylformylglycinamidine synthase subunit PurQ / glutaminase: Amuc_0535.
2-Oxoglutarate => L-Glutamate. L-Aspartate + 2-Oxoglutarate <=> Oxaloacetate + L-Glutamate (R00355, EC 2.6.1.1). Catalysed by aspartate aminotransferase: Amuc_1589.

Modules complete in this genome
Ornithine biosynthesis, glutamate => ornithine (M00028)
Arginine biosynthesis, ornithine => arginine (M00844)
